Purine catabolism in Pediococcus acidilactici ERR2221294
Subsystem of AGORA2 Pediococcus acidilactici ERR2221294, a genome-scale metabolic model of Pediococcus acidilactici ERR2221294, version 2.01. It holds 10 reactions and 11 genes.
Reactions are grouped by the subsystem they have in other AGORA2 strains.

reaction | equation | compartment | EC | gene rule | PMID
5aizc decarboxylase | 5-amino-1-(5-phospho-D-ribosyl)imidazole-4-carboxylate + H+ → 5-amino-1-(5-phospho-D-ribosyl)imidazole + CO2 | cytoplasm | 4.1.1.21 | ((ERR2221294.contigs.RAST.CDS.1553 or ERR2221294.contigs.RAST.CDS.426) and ERR2221294.contigs.RAST.CDS.1552) or ERR2221294.contigs.RAST.CDS.1553 or ERR2221294.contigs.RAST.CDS.426 or ERR2221294.contigs.RAST.CDS.1552 | -
Adenosine Deaminase | Adenosine + H2O + H+ → Inosine + Ammonium | cytoplasm | 3.5.4.4 | ERR2221294.contigs.RAST.CDS.769 | -
Purine-Nucleoside Phosphorylase (Inosine) | Inosine + phosphate ⇌ Hypoxanthine + alpha-D-Ribose 1-phosphate | cytoplasm | 2.4.2.1, 2.4.2.15 | ERR2221294.contigs.RAST.CDS.127 | -
Purine-Nucleoside Phosphorylase (Deoxyinosine) | Deoxyinosine + phosphate ⇌ 2-Deoxy-D-ribose 1-phosphate + Hypoxanthine | cytoplasm | 2.4.2.1, 2.4.2.4 | ERR2221294.contigs.RAST.CDS.127 | -
Purine-Nucleoside Phosphorylase (Deoxyadenosine) | 2-deoxyadenosine + phosphate ⇌ 2-Deoxy-D-ribose 1-phosphate + Adenine | cytoplasm | 2.4.2.1 | ERR2221294.contigs.RAST.CDS.127 | -
Purine-Nucleoside Phosphorylase (Deoxyguanosine) | Deoxyguanosine + phosphate ⇌ 2-Deoxy-D-ribose 1-phosphate + Guanine | cytoplasm | 2.4.2.1, 2.4.2.4 | ERR2221294.contigs.RAST.CDS.127 | -
Guanine Deaminase | Guanine + H2O + H+ → Ammonium + Xanthine | cytoplasm | 3.5.4.3 | ERR2221294.contigs.RAST.CDS.1037 | -
xanthine phosphoribosyltransferase | 5-Phospho-alpha-D-ribose 1-diphosphate + Xanthine → Diphosphate + Xanthosine 5-phosphate | cytoplasm | 2.4.2.22, 2.4.2.8 | ERR2221294.contigs.RAST.CDS.927 or ERR2221294.contigs.RAST.CDS.425 | -
Purine-Nucleoside Phosphorylase (Guanosine) | Guanosine + phosphate ⇌ Guanine + alpha-D-Ribose 1-phosphate | cytoplasm | 2.4.2.1, 2.4.2.15 | ERR2221294.contigs.RAST.CDS.127 | -
adenosine hydrolase | Adenosine + H2O → Adenine + D-ribose | cytoplasm | 3.2.2.8 | ERR2221294.contigs.RAST.CDS.300 or ERR2221294.contigs.RAST.CDS.752 or ERR2221294.contigs.RAST.CDS.1118 | -